PARP14
Organism: Homo sapiens
Evidence: text mining, prediction, high-throughput screens or automatic expansion of pathway diagrams; not curated as such by hand
Identifier: Q460N5
Protein name: Protein mono-ADP-ribosyltransferase PARP14

Text-mined or predicted regulation:
Transcription factors without a cited paper, each regulates transcription of PARP14: CEBPA, EGR1, GATA2, HNF4A [PAZAR, DoRothEA confidence D]; CTCF [ENCODE-distal, PAZAR, DoRothEA confidence D]; EBF1, NFKB1, PAX5, RAD21 [ENCODE-distal]; IRF2 [HOCOMOCO, ReMap, DoRothEA confidence C]; STAT2 [ARACNe-GTEx, ENCODE-proximal, HOCOMOCO, ReMap, DoRothEA confidence B]